AMP biosynthesis via de novo pathway in Absicoccus porci

Class: Purine metabolism. Proteins placed by automatic annotation (unreviewed entries).

Sub-pathway: AMP from IMP
Step 1 of 2: adenylosuccinate synthase (EC 6.3.4.4). Genes: purA (EDX97_04395, A0A3N0I463)
  IMP + L-aspartate + GTP = N(6)-(1,2-dicarboxyethyl)-AMP + GDP + phosphate + 2 H(+) [RHEA:15753]
Step 2 of 2: adenylosuccinate lyase (EC 4.3.2.2). Genes: EDX97_03330 (A0A3N0I5K8)
  N(6)-(1,2-dicarboxyethyl)-AMP = fumarate + AMP [RHEA:16853]
  (2S)-2-[5-amino-1-(5-phospho-beta-D-ribosyl)imidazole-4-carboxamido]succinate = 5-amino-1-(5-phospho-beta-D-ribosyl)imidazole-4-carboxamide + fumarate [RHEA:23920]
